# Base excision repair - Corynebacterium glutamicum ATCC 13032 (Bielefeld)
KEGG pathway cgb03410
Organism: Corynebacterium glutamicum ATCC 13032 (Bielefeld) (Prokaryotes > Bacteria > Actinomycetota > Corynebacterium)
The steps and any description are KEGG's general ones. This genome's genes are matched to them by orthology.
Class: Genetic Information Processing > Replication and repair

Genes
nth (cg0353): PROBABLE ENDONUCLEASE III PROTEIN [K10773; EC 3.2.2.-, 4.2.99.18]
ung (cg1496): PROBABLE URACIL-DNA GLYCOSYLASE PROTEIN [K03648; EC 3.2.2.27]
mutY (cg2955): A/G-SPECIFIC ADENINE GLYCOSYLASE [K03575; EC 3.2.2.31]
mag (cg0151): PUTATIVE 3-METHYLPURINE DNA GLYCOSYLASE [K03652; EC 3.2.2.21]
mutM1 (cg2272): FORMAMIDOPYRIMIDINE-DNA GLYCOSYLASE [K10563; EC 3.2.2.23, 4.2.99.18]
mutM2 (cg3328): PROBABLE FORMAMIDOPYRIMIDINE-DNA GLYCOSYLASE PROTEIN [K10563; EC 3.2.2.23, 4.2.99.18]
nei (cg0969): ENDONUCLEASE VIII REMOVING OXIDIZED PYRIMIDINES MA [K05522; EC 3.2.2.-, 4.2.99.18]
tagA1 (cg3140): PROBABLE DNA-3-METHYLADENINE GLYCOSYLASE I PROTEIN [K01246; EC 3.2.2.20]
tagA2 (cg0182): PROBABLE DNA-3-METHYLADENINE GLYCOSYLASE I PROTEIN [K01246; EC 3.2.2.20]
xthA (cg3036): EXODEOXYRIBONUCLEASE III [K01142; EC 3.1.11.2]
cg0773: PUTATIVE EXODEOXYRIBONUCLEASE [K01142; EC 3.1.11.2]
polA (cg1525): DNA POLYMERASE I [K02335; EC 2.7.7.7]
recJ (cg1956): SINGLE-STRANDED-DNA-SPECIFIC EXONUCLEASE [K07462; EC 3.1.-.-]
ligA (cg1401): DNA LIGASE [K01972; EC 6.5.1.2]
